MapMan bin: Protein homeostasis > ubiquitin-proteasome system > ubiquitin-fold protein conjugation > RUB/NEDD8 conjugation (neddylation) > RUB ligase E3 activities > RUB ligase E3 protein (RBX1)
Species: Lotus japonicus
Database: MapMan bin assignment (PLAZA 5.0)
Identifier: 19.2.2.3.4.1
Parent bin: Protein homeostasis > ubiquitin-proteasome system > ubiquitin-fold protein conjugation > RUB/NEDD8 conjugation (neddylation) > RUB ligase E3 activities

Genes assigned to this bin (3):
- Lj3g0008163
- Lj3g0003676
- Lj3g0021936
